Cysteine and methionine metabolism in Nasonia vitripennis
Subsystem of Path2Models BMID000000141011, a genome-scale metabolic model of Nasonia vitripennis. It holds 28 reactions and 21 genes.
The model assigns no subsystems; reactions are grouped by the KEGG pathway of their KEGG reaction, so a group may be only a fragment of its pathway. Arrows are two-way because the pipeline did not curate directions.

reaction | equation | compartment | EC | gene rule | PMID
L-serine hydro-lyase (adding homocysteine; L-cystathionine-forming) | H2O + L-cystathionine dizwitterion <-> homocysteine zwitterion + L-serine | intracellular | 4.2.1.22 | Cbs | -
S-Adenosyl-L-homocysteine hydrolase | S-adenosyl-L-homocysteine + H2O <-> homocysteine zwitterion + adenosine | intracellular | 3.3.1.1 | Ahcy or LOC100121788 | -
S-Adenosyl-L-methionine:L-homocysteine S-methyltransferase | H(+) + S-adenosyl-L-homocysteine + L-methionine zwitterion <-> homocysteine zwitterion + S-adenosyl-L-methionine | intracellular | 2.1.1.-, 2.1.1.10 | LOC100122163 | -
S-adenosyl-L-methionine carboxy-lyase [(5-deoxy-5-adenosyl)(3-aminopropyl)methylsulfonium-forming] | H(+) + S-adenosyl-L-methionine <-> CO(2) + S-adenosylmethioninaminium | intracellular | 4.1.1.50 | SamDC | -
S-adenosylmethioninamine:putrescine 3-aminopropyltransferase | H(+) + spermidine(3+) + 5'-S-methyl-5'-thioadenosine <-> putrescine + S-adenosylmethioninaminium | intracellular | 2.5.1.16 | SpdS | -
S-adenosylmethioninamine:spermidine 3-aminopropyltransferase | H(+) + 5'-S-methyl-5'-thioadenosine + spermine(4+) <-> spermidine(3+) + S-adenosylmethioninaminium | intracellular | 2.5.1.16, 2.5.1.22 | Sms or SpdS | -
ATP:L-methionine S-adenosyltransferase | H2O + ATP + L-methionine zwitterion <-> diphosphate(3-) + S-adenosyl-L-methionine + phosphate | intracellular | 2.5.1.6 | Sam-S | -
S-Adenosyl-L-methionine:DNA (cytosine-5-)-methyltransferase | H(+) + a DNA 5-methylcytosine + S-adenosyl-L-homocysteine <-> DNA-Cytosines + S-adenosyl-L-methionine | intracellular | 2.1.1.37 | Dnmt3 or Dnmt1a | -
5-Methyltetrahydrofolate:L-homocysteine S-methyltransferase | L-methionine zwitterion + (6S)-5,6,7,8-tetrahydrofolate <-> homocysteine zwitterion + 5-methyltetrahydrofolate(2-) | intracellular | 2.1.1.13, 2.1.1.14 | LOC100122163 | -
Trimethylaminoacetate:L-homosysteine S-methyltransferase | homocysteine zwitterion + betaine <-> N,N-dimethylglycine zwitterion + L-methionine zwitterion | intracellular | 2.1.1.5 | LOC100122163 | -
R07396 | 4-methylthio-2-oxobutanoate + L-glutamate <-> 2-oxoglutarate + L-methionine zwitterion | intracellular | 2.6.1.2, 2.6.1.42, 2.6.1.5, 2.6.1.57, 2.6.1.6, 2.6.1.73 | Tat | -
L-cysteate:2-oxoglutarate aminotransferase | 2-oxoglutarate + L-cysteate(1-) <-> 3-sulfonatopyruvate(2-) + L-glutamate | intracellular | 2.6.1.1 | Got1 or Got2 | -
3-sulfino-L-alanine:2-oxoglutarate aminotransferase | 2-oxoglutarate + 3-sulfino-L-alanine <-> 3-sulfinyl-pyruvate + L-glutamate | intracellular | 2.6.1.-, 2.6.1.1 | Got1 or Got2 | -
L-Cysteine:2-oxoglutarate aminotransferase | 2-oxoglutarate + L-cysteine zwitterion <-> 3-mercaptopyruvate + L-glutamate | intracellular | 2.6.1.1, 2.6.1.3 | Got1 or Got2 | -
L-cysteine:2-oxoglutarate aminotransferase | 2-oxoglutarate + L-cysteine zwitterion <-> 3-mercaptopyruvate + glutamate(1-) | intracellular | 2.6.1.1 | Got1 or Got2 | -
3-Mercaptolactate:NAD+ oxidoreductase | H(+) + NADH(2-) + 3-mercaptopyruvate <-> NAD(+) + 3-Mercaptolactate | intracellular | 1.1.1.27 | LOC100118743 | -
L-Methionine:oxygen oxidoreductase (deaminating) | H2O + dioxygen + L-methionine zwitterion <-> NH4(+) + hydrogen peroxide + 4-methylthio-2-oxobutanoate | intracellular | 1.4.3.2 | Tat | -
1,2-dihydroxy-5-(methylthio)pent-1-en-3-one:oxygen oxidoreductase (formate-forming) | H(+) + 4-methylthio-2-oxobutanoate + formate <-> dioxygen + 1,2-dihydroxy-3-keto-5-methylthiopentene | intracellular | 1.13.11.54 | Adi1 | -
1,2-dihydroxy-5-(methylthio)pent-1-en-3-one:oxygen oxidoreductase (formate- and CO-forming) | H(+) + dioxygen + 1,2-dihydroxy-3-keto-5-methylthiopentene <-> H(+) + 3-(methylthio)propionate + carbon monoxide(1+) + formate | intracellular | 1.13.11.53 | Adi1 | -
2-hydroxy-5-(methylthio)-3-oxopent-1-enyl phosphate phosphohydrolase | H2O + 5-(methylsulfanyl)-2,3-dioxopentyl phosphate(2-) <-> H(+) + 1,2-dihydroxy-3-keto-5-methylthiopentene + phosphate | intracellular | 3.1.3.77, 3.1.3.87 | Enoph | -
L-Cysteine:oxygen oxidoreductase | H(+) + 3-sulfino-L-alanine <-> dioxygen + L-cysteine zwitterion | intracellular | 1.13.11.20 | LOC100120916 | -
L-cystathionine cysteine-lyase (deaminating; 2-oxobutanoate-forming) | H2O + L-cystathionine dizwitterion <-> NH4(+) + 2-oxobutanoate + L-cysteine zwitterion | intracellular | 4.4.1.1 | Cth | -
L-Cysteine hydrogen-sulfide-lyase (deaminating; pyruvate-forming) | H2O + L-cysteine zwitterion <-> H(+) + NH4(+) + pyruvate + hydrogen sulfide | intracellular | 4.1.99.1, 4.4.1.1, 4.4.1.8 | Cth | -
L-Cystine L-Cysteine-lyase (deaminating) | H2O + L-cystine zwitterion <-> NH4(+) + pyruvate + 3-disulfanyl-L-alanine zwitterion | intracellular | 4.4.1.1, 4.4.1.8 | Cth | -
5-Methyltetrahydropteroyltri-L-glutamate:L-homocysteine S-methyltransferase | homocysteine zwitterion + 5-methyltetrahydropteroyltri-L-glutamate(4-) <-> tetrahydropteroyltri-L-glutamate(4-) + L-methionine zwitterion | intracellular | 2.1.1.14 | LOC100122163 | -
S-methyl-5-thio-D-ribulose-1-phosphate hydro-lyase | H2O + 5-(methylsulfanyl)-2,3-dioxopentyl phosphate(2-) <-> S-methyl-5-thio-D-ribulose 1-phosphate(2-) | intracellular | 4.2.1.109 | Apip | -
5-Methylthio-5-deoxy-D-ribose-1-phosphate ketol-isomerase | S-methyl-5-thio-alpha-D-ribose 1-phosphate(2-) <-> S-methyl-5-thio-D-ribulose 1-phosphate(2-) | intracellular | 5.3.1.23 | LOC100114382 | -
S-methyl-5'-thioadenosine:phosphate S-methyl-5-thio-alpha-D-ribosyl-transferase | adenine + S-methyl-5-thio-alpha-D-ribose 1-phosphate(2-) <-> 5'-S-methyl-5'-thioadenosine + phosphate | intracellular | 2.4.2.28 | LOC100114672 | -